Organism: Cajanus cajan
Source: PlantRegMap (part 2 of 2)
Method: promoter scan with the factor's binding motif, no further support

Genes with the motif in their promoter, continued:
C.cajan_16920, C.cajan_43936, C.cajan_41250, C.cajan_19708, C.cajan_28426, C.cajan_42912, C.cajan_16738, C.cajan_21794, C.cajan_36826, C.cajan_46786, C.cajan_32826, C.cajan_41579, C.cajan_36952, C.cajan_46588, C.cajan_13259, C.cajan_33611, C.cajan_47133, C.cajan_12722, C.cajan_25467, C.cajan_12738, C.cajan_32858, C.cajan_11919, C.cajan_12270, C.cajan_22136, C.cajan_21985,
C.cajan_37208, C.cajan_37044, C.cajan_11258, C.cajan_23967, C.cajan_04200, C.cajan_31333, C.cajan_38994, C.cajan_29709, C.cajan_34259, C.cajan_26025, C.cajan_15005, C.cajan_37337, C.cajan_41140, C.cajan_37441, C.cajan_01477, C.cajan_38881, C.cajan_29711, C.cajan_18560, C.cajan_05031, C.cajan_46228, C.cajan_44540, C.cajan_04563, C.cajan_04253, C.cajan_22477, C.cajan_06168,
C.cajan_25225, C.cajan_21679, C.cajan_11745, C.cajan_29185, C.cajan_06643, C.cajan_11638, C.cajan_47746, C.cajan_27476, C.cajan_06877, C.cajan_17887, C.cajan_27256, C.cajan_33180, C.cajan_16925, C.cajan_14425, C.cajan_34593, C.cajan_07234, C.cajan_01900, C.cajan_13875, C.cajan_36007, C.cajan_11095, C.cajan_12991, C.cajan_32967, C.cajan_37267, C.cajan_33910, C.cajan_29177,
C.cajan_29159, C.cajan_32855, C.cajan_44884, C.cajan_46494, C.cajan_24455, C.cajan_31416, C.cajan_31791, C.cajan_18297, C.cajan_28638, C.cajan_02688, C.cajan_21330, C.cajan_06481, C.cajan_21058, C.cajan_23074, C.cajan_36484, C.cajan_11537, C.cajan_46287, C.cajan_47113, C.cajan_36976, C.cajan_44364, C.cajan_34862, C.cajan_29778, C.cajan_11717, C.cajan_45122, C.cajan_02266,
C.cajan_13766, C.cajan_28749, C.cajan_16308, C.cajan_47444, C.cajan_38797, C.cajan_32087, C.cajan_36734, C.cajan_17076, C.cajan_30347, C.cajan_47331, C.cajan_41486, C.cajan_45194, C.cajan_12130, C.cajan_37858, C.cajan_19424, C.cajan_06993, C.cajan_37374, C.cajan_37560, C.cajan_20169, C.cajan_25026, C.cajan_09907, C.cajan_09620, C.cajan_35411, C.cajan_11255, C.cajan_12851,
C.cajan_42485, C.cajan_19514, C.cajan_10104, C.cajan_38885, C.cajan_10205, C.cajan_26844, C.cajan_47742, C.cajan_27242, C.cajan_24289, C.cajan_19078, C.cajan_41909, C.cajan_30053, C.cajan_05923, C.cajan_06072, C.cajan_47997, C.cajan_23973, C.cajan_00492, C.cajan_10724, C.cajan_47069, C.cajan_07455, C.cajan_27555, C.cajan_01559, C.cajan_39709, C.cajan_24051, C.cajan_15597,
C.cajan_34777, C.cajan_09630, C.cajan_41297, C.cajan_17912, C.cajan_22283, C.cajan_26568, C.cajan_10378, C.cajan_09107, C.cajan_09028, C.cajan_04910, C.cajan_48349, C.cajan_22382, C.cajan_48444, C.cajan_47092, C.cajan_47211, C.cajan_32602, C.cajan_32161, C.cajan_20131, C.cajan_15254, C.cajan_22142, C.cajan_41323, C.cajan_12881, C.cajan_25784, C.cajan_02340, C.cajan_08217,
C.cajan_19449, C.cajan_07230, C.cajan_18513, C.cajan_18543, C.cajan_09929, C.cajan_37156, C.cajan_30291, C.cajan_39573, C.cajan_43531, C.cajan_07549, C.cajan_37846, C.cajan_18853, C.cajan_37991, C.cajan_12467, C.cajan_13873, C.cajan_08901, C.cajan_43183, C.cajan_38677, C.cajan_00328, C.cajan_15167, C.cajan_31001, C.cajan_02408, C.cajan_26371, C.cajan_43195, C.cajan_43904,
C.cajan_44856, C.cajan_15631, C.cajan_18113, C.cajan_19892, C.cajan_25310, C.cajan_12148, C.cajan_32978, C.cajan_33540, C.cajan_36574, C.cajan_19628, C.cajan_28081, C.cajan_27189, C.cajan_44287, C.cajan_41116, C.cajan_11842, C.cajan_28414, C.cajan_48471, C.cajan_17191, C.cajan_12071, C.cajan_08766, C.cajan_43264, C.cajan_13172, C.cajan_35271, C.cajan_29617, C.cajan_05379,
C.cajan_42023, C.cajan_13672, C.cajan_38921, C.cajan_40728, C.cajan_39542, C.cajan_22456, C.cajan_21592, C.cajan_46720, C.cajan_00101, C.cajan_47152, C.cajan_32236, C.cajan_06309, C.cajan_21334, C.cajan_21253, C.cajan_24490, C.cajan_27130, C.cajan_00329, C.cajan_27567, C.cajan_26506, C.cajan_08337, C.cajan_37751, C.cajan_41171, C.cajan_20860, C.cajan_12351, C.cajan_18411,
C.cajan_04601, C.cajan_03651, C.cajan_01621, C.cajan_00970, C.cajan_11571, C.cajan_11888, C.cajan_09828, C.cajan_07279, C.cajan_11043, C.cajan_12866, C.cajan_11502, C.cajan_40411, C.cajan_41648, C.cajan_28451, C.cajan_37354, C.cajan_16215, C.cajan_18525, C.cajan_24918, C.cajan_03577, C.cajan_22114, C.cajan_29532, C.cajan_27027, C.cajan_43150, C.cajan_07210, C.cajan_34949,
C.cajan_10789, C.cajan_18317, C.cajan_30832, C.cajan_06286, C.cajan_38917, C.cajan_13839, C.cajan_32131, C.cajan_23865, C.cajan_03533, C.cajan_09577, C.cajan_03629, C.cajan_47418, C.cajan_28171, C.cajan_08421, C.cajan_43176, C.cajan_42787, C.cajan_40028, C.cajan_31399, C.cajan_27525, C.cajan_41038, C.cajan_27248, C.cajan_19570, C.cajan_21252, C.cajan_01653, C.cajan_43415,
C.cajan_42474, C.cajan_05658, C.cajan_14903, C.cajan_00664, C.cajan_12888, C.cajan_45575, C.cajan_31923, C.cajan_12093, C.cajan_36172, C.cajan_04240, C.cajan_09656, C.cajan_02773, C.cajan_08535, C.cajan_42618, C.cajan_44906, C.cajan_43926, C.cajan_12703, C.cajan_31775, C.cajan_03303, C.cajan_28763, C.cajan_34118, C.cajan_23809, C.cajan_05576, C.cajan_34889, C.cajan_27803,
C.cajan_28239, C.cajan_17115, C.cajan_08555, C.cajan_45522, C.cajan_38644, C.cajan_37699, C.cajan_19091, C.cajan_09463, C.cajan_03506, C.cajan_05247, C.cajan_31636, C.cajan_06490, C.cajan_03088, C.cajan_42025, C.cajan_27295, C.cajan_14729, C.cajan_10062, C.cajan_37034, C.cajan_20744, C.cajan_11426, C.cajan_26799, C.cajan_45702, C.cajan_07841, C.cajan_48435, C.cajan_11570,
C.cajan_03457, C.cajan_14521, C.cajan_04883, C.cajan_22958, C.cajan_08345, C.cajan_06825, C.cajan_00248, C.cajan_17660, C.cajan_29140, C.cajan_14008, C.cajan_41953, C.cajan_00570, C.cajan_38914, C.cajan_07303, C.cajan_42351, C.cajan_03746, C.cajan_30011, C.cajan_34071, C.cajan_23620, C.cajan_22158, C.cajan_07550, C.cajan_12728, C.cajan_05977, C.cajan_18356, C.cajan_08008,
C.cajan_32873, C.cajan_14463, C.cajan_40134, C.cajan_01697, C.cajan_01398, C.cajan_30688, C.cajan_46545, C.cajan_30726, C.cajan_28115, C.cajan_18238, C.cajan_35482, C.cajan_36026, C.cajan_09082, C.cajan_09590, C.cajan_07909, C.cajan_40711, C.cajan_14674, C.cajan_39405, C.cajan_18767, C.cajan_38778, C.cajan_29977, C.cajan_39766, C.cajan_15662, C.cajan_25828, C.cajan_04274,
C.cajan_26919, C.cajan_25584, C.cajan_12297, C.cajan_48354, C.cajan_13252, C.cajan_18073, C.cajan_01875, C.cajan_38409, C.cajan_37081, C.cajan_38767, C.cajan_43319, C.cajan_38475, C.cajan_25513, C.cajan_02330, C.cajan_28418, C.cajan_43156, C.cajan_14824, C.cajan_24916, C.cajan_46538, C.cajan_07736, C.cajan_16299, C.cajan_17365, C.cajan_30274, C.cajan_46100, C.cajan_30130,
C.cajan_15891, C.cajan_24516, C.cajan_11843, C.cajan_17609, C.cajan_04334, C.cajan_35404, C.cajan_15505, C.cajan_07062, C.cajan_31071, C.cajan_27969, C.cajan_07558, C.cajan_15228, C.cajan_21766, C.cajan_03360, C.cajan_18162, C.cajan_26133, C.cajan_14511, C.cajan_15935, C.cajan_39410, C.cajan_05123, C.cajan_33942, C.cajan_43549, C.cajan_25272, C.cajan_25782, C.cajan_25478,
C.cajan_46634, C.cajan_36258, C.cajan_33968, C.cajan_09458, C.cajan_21203, C.cajan_42455, C.cajan_16574, C.cajan_48331, C.cajan_08027, C.cajan_09238, C.cajan_25905, C.cajan_41051, C.cajan_12224, C.cajan_37769, C.cajan_27829, C.cajan_32882, C.cajan_09242, C.cajan_07425, C.cajan_11457, C.cajan_32717, C.cajan_09507, C.cajan_39207, C.cajan_30104, C.cajan_40794, C.cajan_39492,
C.cajan_04281, C.cajan_44832, C.cajan_28913, C.cajan_40137, C.cajan_28340, C.cajan_19604, C.cajan_44358, C.cajan_34650, C.cajan_01093, C.cajan_43098, C.cajan_18646, C.cajan_16966, C.cajan_05117, C.cajan_48236, C.cajan_25411, C.cajan_16938, C.cajan_24310, C.cajan_44898, C.cajan_27238, C.cajan_05266, C.cajan_15312, C.cajan_15383, C.cajan_38734, C.cajan_27497, C.cajan_04046,
C.cajan_26500, C.cajan_10613, C.cajan_47295, C.cajan_22327, C.cajan_00852, C.cajan_11619, C.cajan_35269, C.cajan_13657, C.cajan_29366, C.cajan_45846, C.cajan_33627, C.cajan_22423, C.cajan_31713, C.cajan_43604, C.cajan_36180, C.cajan_39609, C.cajan_41362, C.cajan_08531, C.cajan_24639, C.cajan_30612, C.cajan_02379, C.cajan_05514, C.cajan_01025, C.cajan_10286, C.cajan_42944,
C.cajan_06743, C.cajan_03333, C.cajan_31998, C.cajan_44500, C.cajan_46772, C.cajan_24484, C.cajan_37584, C.cajan_09372, C.cajan_12157, C.cajan_25335, C.cajan_14281, C.cajan_01906, C.cajan_08215, C.cajan_35075, C.cajan_02641, C.cajan_38013, C.cajan_37618, C.cajan_36457, C.cajan_29022, C.cajan_34659, C.cajan_22959, C.cajan_34766, C.cajan_24325, C.cajan_13474, C.cajan_32567,
C.cajan_39866, C.cajan_08547, C.cajan_13257, C.cajan_34250, C.cajan_10649, C.cajan_07832, C.cajan_16833, C.cajan_28709, C.cajan_48535, C.cajan_09195, C.cajan_13830, C.cajan_15518, C.cajan_26687, C.cajan_26621, C.cajan_08801, C.cajan_44306, C.cajan_36140, C.cajan_20754, C.cajan_09205, C.cajan_42491, C.cajan_06215, C.cajan_37518, C.cajan_39547, C.cajan_29223, C.cajan_06102,
C.cajan_41340, C.cajan_13010, C.cajan_41188, C.cajan_04048, C.cajan_25319, C.cajan_37212, C.cajan_17953, C.cajan_11627, C.cajan_12565, C.cajan_45720, C.cajan_26187, C.cajan_45328, C.cajan_20824, C.cajan_34357, C.cajan_24023, C.cajan_06680, C.cajan_40138, C.cajan_36495, C.cajan_41375, C.cajan_34924, C.cajan_17545, C.cajan_23418, C.cajan_24145, C.cajan_02964, C.cajan_22458,
C.cajan_34783, C.cajan_29030, C.cajan_35997, C.cajan_04568, C.cajan_00744, C.cajan_28619, C.cajan_31444, C.cajan_15553, C.cajan_30997, C.cajan_22880, C.cajan_00299, C.cajan_31394, C.cajan_31765, C.cajan_10714, C.cajan_09287, C.cajan_18532, C.cajan_25314, C.cajan_19746, C.cajan_40960, C.cajan_21856, C.cajan_09990, C.cajan_36629, C.cajan_07021, C.cajan_16610, C.cajan_41367,
C.cajan_10792, C.cajan_37939, C.cajan_27161, C.cajan_38336, C.cajan_25247, C.cajan_26857, C.cajan_23148, C.cajan_02792, C.cajan_07644, C.cajan_08897, C.cajan_08692, C.cajan_18850, C.cajan_24902, C.cajan_06635, C.cajan_26906, C.cajan_10702, C.cajan_13018, C.cajan_06322, C.cajan_19159, C.cajan_37213, C.cajan_16092, C.cajan_11420, C.cajan_09098, C.cajan_44387, C.cajan_15873,
C.cajan_12365, C.cajan_01817, C.cajan_23129, C.cajan_30051, C.cajan_31421, C.cajan_29124, C.cajan_06840, C.cajan_32913, C.cajan_11406, C.cajan_21986, C.cajan_22689, C.cajan_39802, C.cajan_02579, C.cajan_11510, C.cajan_24108, C.cajan_29025, C.cajan_19178, C.cajan_31289, C.cajan_07716, C.cajan_19489, C.cajan_31265, C.cajan_40806, C.cajan_30125, C.cajan_14234, C.cajan_31413,
C.cajan_12349, C.cajan_29331, C.cajan_41794, C.cajan_45943, C.cajan_05103, C.cajan_07305, C.cajan_17924, C.cajan_09780, C.cajan_38206, C.cajan_05357, C.cajan_35550, C.cajan_05926, C.cajan_00139, C.cajan_03981, C.cajan_36765, C.cajan_44394, C.cajan_29720, C.cajan_11538, C.cajan_41237, C.cajan_44037, C.cajan_05786, C.cajan_12638, C.cajan_41236, C.cajan_00997, C.cajan_00080,
C.cajan_21858, C.cajan_34890, C.cajan_40962, C.cajan_07202, C.cajan_09176, C.cajan_40338, C.cajan_41016, C.cajan_17145, C.cajan_34651, C.cajan_29433, C.cajan_29017, C.cajan_14469, C.cajan_44239, C.cajan_02829, C.cajan_04896, C.cajan_15579, C.cajan_08042, C.cajan_32656, C.cajan_41603, C.cajan_36478, C.cajan_26215, C.cajan_01060, C.cajan_09020, C.cajan_04466, C.cajan_38957,
C.cajan_32949, C.cajan_12849, C.cajan_17489, C.cajan_40386, C.cajan_40392, C.cajan_00414, C.cajan_27822, C.cajan_31586, C.cajan_46873, C.cajan_29848, C.cajan_18862, C.cajan_19961, C.cajan_30800, C.cajan_34765, C.cajan_26096, C.cajan_06027, C.cajan_00042, C.cajan_33801, C.cajan_46587, C.cajan_11503, C.cajan_05252, C.cajan_08779, C.cajan_43174, C.cajan_07289, C.cajan_01678,
C.cajan_13185, C.cajan_25912, C.cajan_01827, C.cajan_46360, C.cajan_35250, C.cajan_37225, C.cajan_24557, C.cajan_14904, C.cajan_36727, C.cajan_26661, C.cajan_45837, C.cajan_17598, C.cajan_34249, C.cajan_19651, C.cajan_35708, C.cajan_34761, C.cajan_25099, C.cajan_31901, C.cajan_12971, C.cajan_17686, C.cajan_20871, C.cajan_41436, C.cajan_31638, C.cajan_40195, C.cajan_07916,
C.cajan_20150, C.cajan_41736, C.cajan_18914, C.cajan_17425, C.cajan_11751, C.cajan_46585, C.cajan_26277, C.cajan_02950, C.cajan_05650, C.cajan_10339, C.cajan_41614, C.cajan_47583, C.cajan_35130, C.cajan_12675, C.cajan_26098, C.cajan_19434, C.cajan_01832, C.cajan_12217, C.cajan_25522, C.cajan_05534, C.cajan_29029, C.cajan_40934, C.cajan_17149, C.cajan_01541, C.cajan_41507,
C.cajan_27615, C.cajan_19730, C.cajan_21669, C.cajan_06997, C.cajan_39739, C.cajan_09737, C.cajan_23234, C.cajan_07222, C.cajan_44241, C.cajan_36693, C.cajan_07840, C.cajan_21918, C.cajan_26479, C.cajan_36267, C.cajan_29281, C.cajan_02693, C.cajan_22542, C.cajan_12271, C.cajan_34258, C.cajan_23371, C.cajan_27081, C.cajan_30363, C.cajan_42051, C.cajan_23012, C.cajan_10334,
C.cajan_28382, C.cajan_27702, C.cajan_48210, C.cajan_41107, C.cajan_38050, C.cajan_23132, C.cajan_30437, C.cajan_34013, C.cajan_15152, C.cajan_23889, C.cajan_04194, C.cajan_44105, C.cajan_18257, C.cajan_04696, C.cajan_44594, C.cajan_38504, C.cajan_16638, C.cajan_03925, C.cajan_38137, C.cajan_12946, C.cajan_20822, C.cajan_44826, C.cajan_32906, C.cajan_19345, C.cajan_29642,
C.cajan_09974, C.cajan_22941, C.cajan_32190, C.cajan_00230, C.cajan_38603, C.cajan_35549, C.cajan_27578, C.cajan_38449, C.cajan_28631, C.cajan_44779, C.cajan_35463, C.cajan_17684, C.cajan_11080, C.cajan_34916, C.cajan_30121, C.cajan_13162, C.cajan_03413, C.cajan_39687, C.cajan_42566, C.cajan_21655, C.cajan_19223, C.cajan_06562, C.cajan_27777, C.cajan_34472, C.cajan_39068,
C.cajan_02709, C.cajan_12561, C.cajan_08395, C.cajan_32787, C.cajan_24638, C.cajan_25602, C.cajan_27113, C.cajan_31221, C.cajan_06781, C.cajan_10799, C.cajan_12425, C.cajan_13417, C.cajan_02658, C.cajan_11960, C.cajan_03180, C.cajan_38793, C.cajan_34414, C.cajan_00152, C.cajan_31161, C.cajan_48519, C.cajan_06100, C.cajan_17116, C.cajan_09448, C.cajan_03819, C.cajan_19165,
C.cajan_37789, C.cajan_10566, C.cajan_37784, C.cajan_37987, C.cajan_22931, C.cajan_37508, C.cajan_35047, C.cajan_44648, C.cajan_47663, C.cajan_35889, C.cajan_10262, C.cajan_32936, C.cajan_34007, C.cajan_32582, C.cajan_29346, C.cajan_08129, C.cajan_00689, C.cajan_07871, C.cajan_40165, C.cajan_22970, C.cajan_30146, C.cajan_29268, C.cajan_26920, C.cajan_17369, C.cajan_45439,
C.cajan_13091, C.cajan_15101, C.cajan_28217, C.cajan_47521, C.cajan_03684, C.cajan_24274, C.cajan_30712, C.cajan_29247, C.cajan_21374, C.cajan_32792, C.cajan_29273, C.cajan_44231, C.cajan_23764, C.cajan_04250, C.cajan_12697, C.cajan_04095, C.cajan_12475, C.cajan_28612, C.cajan_32783, C.cajan_17178, C.cajan_03210, C.cajan_20541, C.cajan_14816, C.cajan_37197, C.cajan_29824,
C.cajan_43768, C.cajan_11817, C.cajan_15542, C.cajan_29012, C.cajan_07437, C.cajan_16563, C.cajan_48439, C.cajan_03631, C.cajan_18131, C.cajan_38272, C.cajan_40440, C.cajan_19929, C.cajan_46932, C.cajan_04213, C.cajan_08059, C.cajan_01985, C.cajan_07135, C.cajan_05687, C.cajan_08220, C.cajan_09940, C.cajan_09087, C.cajan_14902, C.cajan_16391, C.cajan_19468, C.cajan_06790,
C.cajan_17559, C.cajan_22886, C.cajan_13179, C.cajan_12601, C.cajan_48329, C.cajan_21721, C.cajan_18671, C.cajan_04737, C.cajan_41395, C.cajan_05223, C.cajan_27141, C.cajan_03169, C.cajan_21028, C.cajan_33195, C.cajan_06069, C.cajan_10797, C.cajan_11458, C.cajan_30695, C.cajan_27125, C.cajan_48680, C.cajan_04111, C.cajan_45200, C.cajan_02061, C.cajan_31972, C.cajan_41588,
C.cajan_46338, C.cajan_22501, C.cajan_16298, C.cajan_16639, C.cajan_44229, C.cajan_09474, C.cajan_32230, C.cajan_19656, C.cajan_16091, C.cajan_13650, C.cajan_22317, C.cajan_46459, C.cajan_12815, C.cajan_33181, C.cajan_22347, C.cajan_16479, C.cajan_27043, C.cajan_24879, C.cajan_44836, C.cajan_30035, C.cajan_38785, C.cajan_04518, C.cajan_42312, C.cajan_37006, C.cajan_13638,
C.cajan_43579, C.cajan_22765, C.cajan_13641, C.cajan_13494, C.cajan_21718, C.cajan_17708, C.cajan_34016, C.cajan_09487, C.cajan_20364, C.cajan_48093, C.cajan_05040, C.cajan_22315, C.cajan_23623, C.cajan_11140, C.cajan_15423, C.cajan_42727, C.cajan_01560, C.cajan_27967, C.cajan_03049, C.cajan_43965, C.cajan_41126, C.cajan_46956, C.cajan_16055, C.cajan_06251, C.cajan_28100,
C.cajan_23386, C.cajan_37992, C.cajan_39126, C.cajan_29415, C.cajan_26390, C.cajan_12944, C.cajan_01076, C.cajan_01408, C.cajan_44525, C.cajan_48044, C.cajan_11099, C.cajan_47491, C.cajan_27936, C.cajan_36795, C.cajan_23336, C.cajan_44946, C.cajan_27197, C.cajan_21696, C.cajan_12867, C.cajan_01070, C.cajan_34544, C.cajan_07326, C.cajan_30548, C.cajan_19121, C.cajan_19849,
C.cajan_47266, C.cajan_44289, C.cajan_07739, C.cajan_42719, C.cajan_40968, C.cajan_00400, C.cajan_34113, C.cajan_00375, C.cajan_35631, C.cajan_13658, C.cajan_38020, C.cajan_35849, C.cajan_25598, C.cajan_03324, C.cajan_04010, C.cajan_19626, C.cajan_31234, C.cajan_25481, C.cajan_33271, C.cajan_02639, C.cajan_18067, C.cajan_07137, C.cajan_32426, C.cajan_08452, C.cajan_19819,
C.cajan_02669, C.cajan_41797, C.cajan_37935, C.cajan_37433, C.cajan_34144, C.cajan_18782, C.cajan_17977, C.cajan_10412, C.cajan_33379, C.cajan_07574, C.cajan_15793, C.cajan_38099, C.cajan_31978, C.cajan_11154, C.cajan_18604, C.cajan_35712, C.cajan_12613, C.cajan_26354, C.cajan_03070, C.cajan_14961, C.cajan_19707, C.cajan_47106, C.cajan_18781, C.cajan_09232, C.cajan_38580,
C.cajan_05354, C.cajan_22557, C.cajan_34953, C.cajan_15072, C.cajan_02863, C.cajan_40177, C.cajan_47080, C.cajan_13853, C.cajan_44992, C.cajan_09388, C.cajan_38450, C.cajan_39399, C.cajan_37271, C.cajan_39736, C.cajan_34462, C.cajan_40893, C.cajan_26957, C.cajan_23036, C.cajan_27927, C.cajan_40047, C.cajan_05571, C.cajan_34899, C.cajan_14654, C.cajan_06310, C.cajan_12348,
C.cajan_29115, C.cajan_31589, C.cajan_00044, C.cajan_27582, C.cajan_23772, C.cajan_19380, C.cajan_19740, C.cajan_20238, C.cajan_24027, C.cajan_18080, C.cajan_07038, C.cajan_05949, C.cajan_16581, C.cajan_43125, C.cajan_47514, C.cajan_20465, C.cajan_17065, C.cajan_42805, C.cajan_19632, C.cajan_41076, C.cajan_41208, C.cajan_33200, C.cajan_13410, C.cajan_17742, C.cajan_24525,
C.cajan_25324, C.cajan_03745, C.cajan_05027, C.cajan_21588, C.cajan_14421, C.cajan_05423, C.cajan_30137, C.cajan_38595, C.cajan_25446, C.cajan_12812, C.cajan_19540, C.cajan_22378, C.cajan_07901, C.cajan_09938, C.cajan_06105, C.cajan_05847, C.cajan_43867, C.cajan_06906, C.cajan_24941, C.cajan_05162, C.cajan_05272, C.cajan_31342, C.cajan_41378, C.cajan_19690, C.cajan_40311,
C.cajan_02972, C.cajan_11060, C.cajan_20878, C.cajan_14685, C.cajan_18290, C.cajan_39403, C.cajan_25983, C.cajan_29935, C.cajan_35419, C.cajan_01378, C.cajan_13154, C.cajan_45246, C.cajan_14788, C.cajan_01980, C.cajan_42841, C.cajan_23215, C.cajan_38808, C.cajan_02317, C.cajan_34992, C.cajan_06010, C.cajan_09573, C.cajan_24480, C.cajan_06969, C.cajan_26024, C.cajan_20999,
C.cajan_00310, C.cajan_30089, C.cajan_34597, C.cajan_22661, C.cajan_27266, C.cajan_18363, C.cajan_08510, C.cajan_33442, C.cajan_17291, C.cajan_38551, C.cajan_36139, C.cajan_11256, C.cajan_13855, C.cajan_29597, C.cajan_37149, C.cajan_24540, C.cajan_41462, C.cajan_30557, C.cajan_42508, C.cajan_24521, C.cajan_41142, C.cajan_33303, C.cajan_14153, C.cajan_38775, C.cajan_22229,
C.cajan_26665, C.cajan_31759, C.cajan_28908, C.cajan_40800, C.cajan_27794, C.cajan_29106, C.cajan_28090, C.cajan_36127, C.cajan_42164, C.cajan_26592, C.cajan_12245, C.cajan_34120, C.cajan_41048, C.cajan_06649, C.cajan_23378, C.cajan_34184, C.cajan_08889, C.cajan_20765, C.cajan_32260, C.cajan_27301, C.cajan_40658, C.cajan_45106, C.cajan_26200, C.cajan_14411, C.cajan_20576,
C.cajan_18705, C.cajan_44031, C.cajan_35897, C.cajan_32351, C.cajan_21401, C.cajan_20733, C.cajan_44008, C.cajan_00977, C.cajan_47370, C.cajan_34435, C.cajan_44855, C.cajan_29430, C.cajan_19263, C.cajan_39661, C.cajan_42705, C.cajan_31722, C.cajan_11044, C.cajan_13828, C.cajan_41767, C.cajan_05303, C.cajan_03940, C.cajan_22973, C.cajan_01956, C.cajan_37808, C.cajan_34531,
C.cajan_17829, C.cajan_10154, C.cajan_08969, C.cajan_26323, C.cajan_44761, C.cajan_10248, C.cajan_00718, C.cajan_44646, C.cajan_31834, C.cajan_44993, C.cajan_07928, C.cajan_16503, C.cajan_45621, C.cajan_40321, C.cajan_07359, C.cajan_13551, C.cajan_32371, C.cajan_22381, C.cajan_24096, C.cajan_13804, C.cajan_42401, C.cajan_22532, C.cajan_12690, C.cajan_09323, C.cajan_40783,
C.cajan_47332, C.cajan_21106, C.cajan_40675, C.cajan_12877, C.cajan_33659, C.cajan_36754, C.cajan_31880, C.cajan_07154, C.cajan_12499, C.cajan_46446, C.cajan_46609, C.cajan_40155, C.cajan_27737, C.cajan_09038, C.cajan_23918, C.cajan_00046, C.cajan_12910, C.cajan_08578, C.cajan_31034, C.cajan_07450, C.cajan_27191, C.cajan_09488, C.cajan_29948, C.cajan_12368, C.cajan_05287,
C.cajan_36046, C.cajan_05770, C.cajan_12756, C.cajan_31217, C.cajan_35880, C.cajan_29080, C.cajan_26127, C.cajan_19875, C.cajan_40429, C.cajan_38772, C.cajan_27472, C.cajan_36687, C.cajan_00218, C.cajan_14653, C.cajan_42496, C.cajan_32011, C.cajan_28435, C.cajan_34550, C.cajan_35355, C.cajan_09870, C.cajan_41241, C.cajan_12808, C.cajan_22373, C.cajan_23949, C.cajan_25078,
C.cajan_46071, C.cajan_41239, C.cajan_25746, C.cajan_32698, C.cajan_34510, C.cajan_23158, C.cajan_19378, C.cajan_45487, C.cajan_24054, C.cajan_31310, C.cajan_29833, C.cajan_14618, C.cajan_23698, C.cajan_43908, C.cajan_05908, C.cajan_22896, C.cajan_24582, C.cajan_37563, C.cajan_12761, C.cajan_38274, C.cajan_30318, C.cajan_27883, C.cajan_45385, C.cajan_06465, C.cajan_33560,
C.cajan_26010, C.cajan_12461, C.cajan_17852, C.cajan_45212, C.cajan_44330, C.cajan_23506, C.cajan_44068, C.cajan_10006, C.cajan_36722, C.cajan_34540, C.cajan_12022, C.cajan_29641, C.cajan_36949, C.cajan_09408, C.cajan_39995, C.cajan_01022, C.cajan_37281, C.cajan_08016, C.cajan_16904, C.cajan_21504, C.cajan_06763, C.cajan_21140, C.cajan_21848, C.cajan_46356, C.cajan_02221,
C.cajan_42245, C.cajan_32536, C.cajan_02311, C.cajan_30446, C.cajan_01457, C.cajan_37671, C.cajan_21305, C.cajan_22794, C.cajan_09918, C.cajan_41592, C.cajan_10862, C.cajan_42569, C.cajan_21687, C.cajan_01599, C.cajan_12036, C.cajan_22155, C.cajan_28277, C.cajan_02949, C.cajan_30686, C.cajan_08124, C.cajan_08177, C.cajan_18343, C.cajan_42065, C.cajan_05015, C.cajan_12523,
C.cajan_41682, C.cajan_15632, C.cajan_10505, C.cajan_17965, C.cajan_23123, C.cajan_16678, C.cajan_07839, C.cajan_14688, C.cajan_02976, C.cajan_16895, C.cajan_25016, C.cajan_24259, C.cajan_00164, C.cajan_39039, C.cajan_03370, C.cajan_07734, C.cajan_04985, C.cajan_38950, C.cajan_30219, C.cajan_13902, C.cajan_26986, C.cajan_23276, C.cajan_05044, C.cajan_16619, C.cajan_06633,
C.cajan_43189, C.cajan_33448, C.cajan_01531, C.cajan_11442, C.cajan_46025, C.cajan_43650, C.cajan_06753, C.cajan_30568, C.cajan_22349, C.cajan_38421, C.cajan_05274, C.cajan_41493, C.cajan_27157, C.cajan_27765, C.cajan_36151, C.cajan_47950, C.cajan_32874, C.cajan_04412, C.cajan_11159, C.cajan_07315, C.cajan_33564, C.cajan_21505, C.cajan_37074, C.cajan_43310, C.cajan_20945,
C.cajan_40075, C.cajan_16924, C.cajan_21163, C.cajan_28400, C.cajan_06305, C.cajan_01598, C.cajan_44207, C.cajan_25483, C.cajan_10253, C.cajan_18475, C.cajan_17440, C.cajan_00961, C.cajan_10217, C.cajan_03955, C.cajan_47458, C.cajan_32155, C.cajan_12741, C.cajan_43148, C.cajan_04680, C.cajan_45928, C.cajan_34940, C.cajan_33208, C.cajan_34026, C.cajan_37384, C.cajan_31701,
C.cajan_07415, C.cajan_23210, C.cajan_05728, C.cajan_11946, C.cajan_07689, C.cajan_40152, C.cajan_32927, C.cajan_04191, C.cajan_31623, C.cajan_39312, C.cajan_41153, C.cajan_09640, C.cajan_18933, C.cajan_05058, C.cajan_04703, C.cajan_42834, C.cajan_26118, C.cajan_05655, C.cajan_36843, C.cajan_29593, C.cajan_42571, C.cajan_19622, C.cajan_16744, C.cajan_05404, C.cajan_25813,
C.cajan_17850, C.cajan_32357, C.cajan_46575, C.cajan_34136, C.cajan_15728, C.cajan_07795, C.cajan_44185, C.cajan_39783, C.cajan_12528, C.cajan_32879, C.cajan_20315, C.cajan_07971, C.cajan_33026, C.cajan_18484, C.cajan_34997, C.cajan_07572, C.cajan_04882, C.cajan_47480, C.cajan_24757, C.cajan_28330, C.cajan_34972

Regulon: C.cajan_05569 targets
